One subsystem of EMBL GEMs Marinobacter daepoensis DSM 16072, a genome-scale metabolic model of Marinobacter daepoensis DSM 16072: 3 reactions and 2 genes.
The model file names no subsystems; reactions are grouped by the subsystem or pathway that their identifiers have in BiGG, VMH, KEGG or MetaCyc, so a group may be only a fragment of its pathway.

- FMN + H+ + NADPH -> NADP+ + Flavin mononucleotide reduced in the cytosol. FMN reductase  NADPH dependent, encoded by WP_029654297.1.
- 2 H+ [cytosol] + 0.5 O2 [cytosol] + Menaquinol 7 [cytosol] -> H2O [cytosol] + 2 H+ [extracellular space] + Menaquinone 7 [cytosol]. Menaquinol oxidase  71 protons, no gene assigned.
- H+ + NADH + Menaquinone 7 -> NAD+ + Menaquinol 7 in the cytosol. NADH dehydrogenase  Menaquinone 7  no proton, encoded by WP_051146624.1.

Subsystem: Membrane bioenergetics